# Btrc
Organism: Mus musculus (translated from human by orthology)
Modification: ubiquitination
Protein name: F-box/WD repeat-containing protein 1A

Substrates and sites (the sources may list a subunit or partner of the modifying enzyme):
- Gli3: Lys773 [SIGNOR; PMID 17283082]; Lys779 [SIGNOR; PMID 17283082]; Lys784 [SIGNOR; PMID 17283082]; Lys800 [SIGNOR; PMID 17283082]
- Nhej1: Thr181 [SIGNOR; PMID 25661488]